A KEGG organism pathway
Organism: Pectobacterium atrosepticum JG10-08 (Prokaryotes > Bacteria > Enterobacteria > Pectobacterium)
Derived from the reference map by orthology, which does not show that the pathway is active here.

Genes
EV46_03375: ssDNA exonuclease RecJ [K07462; EC 3.1.-.-]
EV46_04540: single-stranded DNA-binding protein [K03111]
EV46_18325: single-stranded DNA-binding protein [K03111]
recF (EV46_22120): recombination protein F [K03629]
recO (EV46_16240): DNA repair protein RecO [K03584]
recR (EV46_05930): recombination protein RecR [K06187]
recA (EV46_16785): recombinase [K03553]
EV46_00125: DNA polymerase I [K02335; EC 2.7.7.7]
ruvA (EV46_12005): ATP-dependent DNA helicase RuvA [K03550]
ruvB (EV46_12000): ATP-dependent DNA helicase RuvB [K03551; EC 5.6.2.4]
ruvC (EV46_12010): Holliday junction resolvase [K01159; EC 3.1.21.10]
EV46_00195: ATP-dependent DNA helicase RecG [K03655; EC 5.6.2.4]
recB (EV46_05080): exonuclease V subunit beta [K03582; EC 3.1.11.5]
recC (EV46_05070): exonuclease V subunit gamma [K03583; EC 3.1.11.5]
recD (EV46_05085): exonuclease V subunit alpha [K03581; EC 3.1.11.5]
dnaE (EV46_05350): DNA polymerase III subunit alpha [K02337; EC 2.7.7.7]
EV46_22125: DNA polymerase III subunit beta [K02338; EC 2.7.7.7]
EV46_05920: DNA polymerase III subunits gamma and tau [K02343; EC 2.7.7.7]
holA (EV46_06575): DNA polymerase III subunit delta [K02340; EC 2.7.7.7]
EV46_08640: DNA polymerase III subunit delta' [K02341; EC 2.7.7.7]
EV46_16590: DNA polymerase III subunit epsilon [K02342; EC 2.7.7.7]
EV46_11915: DNA polymerase III subunit theta [K02345; EC 2.7.7.7]
EV46_02140: DNA polymerase III subunit chi [K02339; EC 2.7.7.7]
EV46_03175: DNA polymerase III subunit psi [K02344; EC 2.7.7.7]
EV46_21275: primosome assembly protein PriA [K04066; EC 5.6.2.4]
EV46_05905: prephenate dehydrogenase [K04067]

Name of this pathway: Homologous recombination - Pectobacterium atrosepticum JG10-08
KEGG pathway patr03440
Class: Genetic Information Processing > Replication and repair
